Tricarboxylic acid cycle in Glossina morsitans morsitans

Class: Carbohydrate metabolism. Proteins placed by automatic annotation (unreviewed entries).

Sub-pathway: isocitrate from oxaloacetate
Step 1 of 2: citrate synthase (unknown stereospecificity) (EC 2.3.3.16); citrate (Si)-synthase (EC 2.3.3.1). Genes: D3TQS9, GMOY003513 (A0A1B0FIC6), GMOY003968 (A0A1B0FJD4), GMOY007442 (A0A1B0G2B0)
  oxaloacetate + acetyl-CoA + H2O = citrate + CoA + H(+) [RHEA:16845]
Step 2 of 2: aconitate hydratase (EC 4.2.1.3). Genes: D3TR86, Q0QHL2, GMOY003934 (A0A1B0FJA1)
  citrate = D-threo-isocitrate [RHEA:10336]

Sub-pathway: succinate from succinyl-CoA (ligase route)
Step 1 of 1: succinate--CoA ligase (ADP-forming) (EC 6.2.1.5); succinate--CoA ligase (GDP-forming) (EC 6.2.1.4). Genes: D3TM34, D3TRD7, GMOY007176 (A0A1B0G1L8), GMOY011932 (A0A1B0GF61)
  succinate + ATP + CoA = succinyl-CoA + ADP + phosphate [RHEA:17661]
  GTP + succinate + CoA = succinyl-CoA + GDP + phosphate [RHEA:22120]
Step 1 of 1: succinate--CoA ligase (GDP-forming) (EC 6.2.1.4). Genes: D3TNT1
  GTP + succinate + CoA = succinyl-CoA + GDP + phosphate [RHEA:22120]

Sub-pathway: fumarate from succinate (eukaryal route)
Step 1 of 1: succinate dehydrogenase (EC 1.3.5.1). Genes: D3TLG9, D3TR09, GMOY003659 (A0A1B0FII9), GMOY006295 (A0A1B0FQR9), GMOY011708 (A0A1B0GEI4)
  a quinone + succinate = fumarate + a quinol [RHEA:40523]

Not placed at a step:
Other members. Genes: D3TRM2, GMOY006646 (A0A1B0G080), GMOY007466 (A0A1B0G2D2), GMOY009357 (A0A1B0G7R8), GMOY003934 (A0A1D6UMI5), GMOY013081 (A0A1D6UNZ1)
